A KEGG organism pathway
Organism: Guptibacillus hwajinpoensis (Prokaryotes > Bacteria > Bacilli > Guptibacillus)
Genes are placed on KEGG's reference pathway by orthology. The organism may not use every step.

[Reactions]
L-Tryptophan => L-Formylkynurenine. L-Tryptophan + Oxygen <=> L-Formylkynurenine (R00678, EC 1.13.11.11). Catalysed by tryptophan 2,3-dioxygenase: kynA (LC071_01075).
L-Formylkynurenine => L-Kynurenine. L-Formylkynurenine + H2O <=> Formate + L-Kynurenine (R01959, EC 3.5.1.9). Catalysed by arylformamidase: LC071_20005.
3-Hydroxy-L-kynurenine => 3-Hydroxyanthranilate. 3-Hydroxy-L-kynurenine + H2O <=> 3-Hydroxyanthranilate + L-Alanine (R02668, EC 3.7.1.3). Catalysed by kynureninase: kynU (LC071_02270).
3-Hydroxyanthranilate => Cinnavalininate. 2 3-Hydroxyanthranilate + 4 Oxygen <=> Cinnavalininate + 2 Superoxide + 2 Hydrogen peroxide + 2 H+ (R02670, EC 1.11.1.21). Catalysed by catalase-peroxidase: katG (LC071_13645).
Indole-3-acetaldehyde => Indole-3-acetate. Indole-3-acetaldehyde + NAD+ + H2O <=> Indole-3-acetate + NADH + H+ (R02678, EC 1.2.1.3). Catalysed by aldehyde dehydrogenase (NAD+): LC071_06285, LC071_11000, LC071_11300, LC071_13655, LC071_19385.
L-Tryptophan => Indolepyruvate. L-Tryptophan + H2O + Oxygen <=> Indolepyruvate + Ammonia + Hydrogen peroxide (R00677, EC 1.4.3.2). Catalysed by L-amino-acid oxidase: LC071_01185, LC071_17595.
(Indol-3-yl)acetamide => Indole-3-acetate. (Indol-3-yl)acetamide + H2O <=> Indole-3-acetate + Ammonia (R03096, EC 3.5.1.4). Catalysed by amidase: LC071_02575, LC071_15700, LC071_17490.
L-Formylkynurenine => Formylanthranilate. L-Formylkynurenine + H2O <=> Formylanthranilate + L-Alanine (R03936, EC 3.7.1.3). Catalysed by kynureninase: kynU.
Formylanthranilate => Anthranilate. Formylanthranilate + H2O <=> Formate + Anthranilate (R00988, EC 3.5.1.9). Catalysed by arylformamidase: LC071_20005.
L-Kynurenine => Anthranilate. L-Kynurenine + H2O <=> Anthranilate + L-Alanine (R00987, EC 3.7.1.3). Catalysed by kynureninase: kynU.
3-Hydroxykynurenamine => 4,8-Dihydroxyquinoline. 3-Hydroxykynurenamine + Oxygen <=> 4,8-Dihydroxyquinoline + Ammonia + Hydrogen peroxide (R04907, EC 1.4.3.4). Catalysed by monoamine oxidase: LC071_01185, LC071_17595.
2-Oxoadipate => Glutaryl-CoA. 2-Oxoadipate + CoA + NAD+ <=> Glutaryl-CoA + CO2 + NADH + H+ (R01933, EC 1.2.1.-). Catalysed by dihydrolipoyl dehydrogenase: lpdA (LC071_03515), LC071_15245, lpdA (LC071_21150); 2-oxoglutarate dehydrogenase E2 component (dihydrolipoamide succinyltransferase): odhB (LC071_00925).
Acetoacetyl-CoA => Acetyl-CoA. 2 Acetyl-CoA <=> CoA + Acetoacetyl-CoA (R00238, EC 2.3.1.9). Catalysed by acetyl-CoA C-acetyltransferase: LC071_01175, LC071_01710, LC071_03040, LC071_06755, LC071_10590.
5-Hydroxy-N-formylkynurenine => 5-Hydroxykynurenine. 5-Hydroxy-N-formylkynurenine + H2O <=> 5-Hydroxykynurenine + Formate (R04911, EC 3.5.1.9). Catalysed by arylformamidase: LC071_20005.
5-Hydroxykynurenamine => 4,6-Dihydroxyquinoline. 5-Hydroxykynurenamine + H2O + Oxygen <=> 4,6-Dihydroxyquinoline + Ammonia + Hydrogen peroxide + H2O (R04908, EC 1.4.3.4). Catalysed by monoamine oxidase: LC071_01185, LC071_17595.
Serotonin => 5-Hydroxyindoleacetaldehyde. Serotonin + H2O + Oxygen <=> 5-Hydroxyindoleacetaldehyde + Ammonia + Hydrogen peroxide (R02908, EC 1.4.3.4). Catalysed by monoamine oxidase: LC071_01185, LC071_17595.
5-Hydroxyindoleacetaldehyde => 5-Hydroxyindoleacetate. 5-Hydroxyindoleacetaldehyde + NAD+ + H2O <=> 5-Hydroxyindoleacetate + H+ + NADH (R04903, EC 1.2.1.3). Catalysed by aldehyde dehydrogenase (NAD+): LC071_06285, LC071_11000, LC071_11300, LC071_13655, LC071_19385.
Tryptamine => Indole-3-acetaldehyde. Tryptamine + H2O + Oxygen <=> Indole-3-acetaldehyde + Ammonia + Hydrogen peroxide (R02173, EC 1.4.3.4). Catalysed by monoamine oxidase: LC071_01185, LC071_17595.

The pathway described above: Tryptophan metabolism - Guptibacillus hwajinpoensis
KEGG pathway phj00380
Class: Metabolism > Amino acid metabolism
